A KEGG organism pathway
Organism: Pseudomonas canadensis (Prokaryotes > Bacteria > other Gammaproteobacteria > Pseudomonas)
Projected from a reference pathway through KEGG orthologs, so not all of it need apply to this organism.

Reaction sequence 1
1. GTP => 2,5-Diamino-6-(5-phospho-D-ribosylamino)pyrimidin-4(3H)-one. GTP + 4 H2O <=> Formate + 2,5-Diamino-6-(5-phospho-D-ribosylamino)pyrimidin-4(3H)-one + 2 Orthophosphate (R00425, EC 3.5.4.25). Catalysed by GTP cyclohydrolase II: ribA (V6L78_06860); 3,4-dihydroxy 2-butanone 4-phosphate synthase / GTP cyclohydrolase II: ribBA (V6L78_06835).
2. 2,5-Diamino-6-(5-phospho-D-ribosylamino)pyrimidin-4(3H)-one => 5-Amino-6-(5'-phosphoribosylamino)uracil. 2,5-Diamino-6-(5-phospho-D-ribosylamino)pyrimidin-4(3H)-one + H2O <=> 5-Amino-6-(5'-phosphoribosylamino)uracil + Ammonia (R03459, EC 3.5.4.26). Catalysed by diaminohydroxyphosphoribosylaminopyrimidine deaminase / 5-amino-6-(5-phosphoribosylamino)uracil reductase: ribD (V6L78_06825).
3. 5-Amino-6-(5'-phosphoribosylamino)uracil => 5-Amino-6-(5'-phospho-D-ribitylamino)uracil. 5-Amino-6-(5'-phospho-D-ribitylamino)uracil + NADP+ <=> 5-Amino-6-(5'-phosphoribosylamino)uracil + NADPH + H+ (R03458, EC 1.1.1.193). Catalysed by diaminohydroxyphosphoribosylaminopyrimidine deaminase / 5-amino-6-(5-phosphoribosylamino)uracil reductase: ribD.
4. 5-Amino-6-(5'-phospho-D-ribitylamino)uracil => 5-Amino-6-(1-D-ribitylamino)uracil. 5-Amino-6-(5'-phospho-D-ribitylamino)uracil + H2O <=> 5-Amino-6-(1-D-ribitylamino)uracil + Orthophosphate (R07280, EC 3.1.3.104). Catalysed by FMN hydrolase / 5-amino-6-(5-phospho-D-ribitylamino)uracil phosphatase: V6L78_04280.
5. New starting compound: D-Ribulose 5-phosphate => L-3,4-Dihydroxybutan-2-one 4-phosphate. D-Ribulose 5-phosphate <=> L-3,4-Dihydroxybutan-2-one 4-phosphate + Formate (R07281, EC 4.1.99.12). Catalysed by 3,4-dihydroxy 2-butanone 4-phosphate synthase / GTP cyclohydrolase II: ribBA.
6. 5-Amino-6-(1-D-ribitylamino)uracil + L-3,4-Dihydroxybutan-2-one 4-phosphate => 6,7-Dimethyl-8-(D-ribityl)lumazine. 5-Amino-6-(1-D-ribitylamino)uracil + L-3,4-Dihydroxybutan-2-one 4-phosphate <=> 6,7-Dimethyl-8-(D-ribityl)lumazine + 2 H2O + Orthophosphate (R04457, EC 2.5.1.78). Catalysed by 6,7-dimethyl-8-ribityllumazine synthase: ribE (V6L78_06840), V6L78_10745.
7. 6,7-Dimethyl-8-(D-ribityl)lumazine => Riboflavin. 2 6,7-Dimethyl-8-(D-ribityl)lumazine <=> Riboflavin + 5-Amino-6-(1-D-ribitylamino)uracil (R00066, EC 2.5.1.9). Catalysed by riboflavin synthase: V6L78_06830.
8. Riboflavin => FMN. ATP + Riboflavin <=> ADP + FMN (R00549, EC 2.7.1.26). Catalysed by riboflavin kinase / FMN adenylyltransferase: ribF (V6L78_30795).
9. FMN => FAD. ATP + FMN <=> Diphosphate + FAD (R00161, EC 2.7.7.2). Catalysed by riboflavin kinase / FMN adenylyltransferase: ribF.

Further reactions
* FMN => Riboflavin. FMN + H2O <=> Riboflavin + Orthophosphate (R00548, EC 3.1.3.102). Catalysed by FMN hydrolase / 5-amino-6-(5-phospho-D-ribitylamino)uracil phosphatase: V6L78_04280.
* Reduced FMN => Dimethylbenzimidazole. Reduced FMN + Oxygen <=> Dimethylbenzimidazole + D-Erythrose 4-phosphate + H2O (R09083, EC 1.13.11.79). Catalysed by 5,6-dimethylbenzimidazole synthase: bluB (V6L78_12115).
* Dimethylallyl phosphate + Reduced FMN => Prenylated FMNH2. Dimethylallyl phosphate + Reduced FMN <=> Prenylated FMNH2 + Orthophosphate (R11225, EC 2.5.1.129). Catalysed by flavin prenyltransferase: ubiX (V6L78_07045).
* FMN => Reduced FMN. Reduced FMN + NADP+ <=> FMN + NADPH + H+ (R05706, EC 1.5.1.38). Catalysed by FMN reductase: ssuE (V6L78_04730), msuE (V6L78_23815).
* Dimethylallyl diphosphate => Dimethylallyl phosphate. Dimethylallyl diphosphate + H2O <=> Dimethylallyl phosphate + Orthophosphate (R12896, EC 3.6.1.-). Catalysed by ADP-ribose diphosphatase: V6L78_00910.

The pathway described above: Riboflavin metabolism - Pseudomonas canadensis
KEGG pathway pcaa00740
Class: Metabolism > Metabolism of cofactors and vitamins

Modules complete in this genome
* Riboflavin biosynthesis, plants and bacteria, GTP => riboflavin/FMN/FAD (M00125)
